Transferases: acyltransferases (EC 2.3) in the metabolic network rhea_HALSA of Halobacterium salinarum (strain ATCC 700922 / JCM 11081 / NRC-1) (Halobacterium halobium)

- homoserine O-acetyltransferase: acetyl-CoA + L-homoserine <=> CoA + O-acetyl-L-homoserine [generic compartment 1]. Genes: metX. EC 2.3.1.31
- N(6)-L-threonylcarbamoyladenine synthase: adenosine(37) in tRNA + L-threonylcarbamoyladenylate <=> N(6)-L-threonylcarbamoyladenosine(37) in tRNA + AMP [generic compartment 1]. Genes: VNG_RS07920. EC 2.3.1.234
